One subsystem of 38626 (GEMsforTrophicLevels), a genome-scale metabolic model of Phascolarctos cinereus: 12 reactions and 6 genes.

reaction | equation | compartment | EC | gene rule | PMID
Stearoyl Coenzyme A 9-Desaturase | H+ + myristoyl-CoA + NADPH + O2 => (9E)-tetradecenoyl-CoA + 2 H2O + NADP+ | cytosol | 1.14.19.1 | SCD or SCD5 | -
Stearoyl Coenzyme A 9-Desaturase | H+ + myristoyl-CoA + NADPH + O2 => (7Z)-tetradecenoyl-CoA + 2 H2O + NADP+ | cytosol | 1.14.19.1 | SCD or SCD5 | -
Stearoyl Coenzyme A 9-Desaturase | H+ + myristoyl-CoA + NADPH + O2 => 5-tetradecenoyl-CoA + 2 H2O + NADP+ | cytosol | 1.14.19.1 | SCD or SCD5 | -
HMR_2286 | H+ + NADPH + O2 + palmitoyl-CoA => 2 H2O + NADP+ + palmitoleoyl-CoA | cytosol | 1.14.19.1 | SCD or SCD5 | -
Stearoyl Coenzyme A 9-Desaturase | H+ + NADPH + O2 + palmitoyl-CoA => 7-hexadecenoyl-CoA + 2 H2O + NADP+ | cytosol | 1.14.19.1 | SCD or SCD5 | -
Stearoyl Coenzyme A 9-Desaturase | H+ + NADPH + O2 + stearoyl-CoA => (13Z)-octadecenoyl-CoA + 2 H2O + NADP+ | cytosol | 1.14.19.1 | SCD or SCD5 | -
Stearoyl Coenzyme A 9-Desaturase | H+ + NADPH + O2 + stearoyl-CoA => cis-vaccenoyl-CoA + 2 H2O + NADP+ | cytosol | 1.14.19.1 | SCD or SCD5 | -
HMR_2294 | H+ + NADPH + O2 + stearoyl-CoA => 2 H2O + NADP+ + oleoyl-CoA | cytosol | 1.14.19.1 | FADS6 or SCD or SCD5 | -
HMR 2359 | H+ + NADPH + O2 + oleoyl-CoA => (6Z,9Z)-octadecadienoyl-CoA + 2 H2O + NADP+ | cytosol | 1.14.19.- | FADS1 or FADS3 or FADS2 | -
Stearoyl Coenzyme A 9-Desaturase | H+ + NADPH + O2 + stearoyl-CoA => (9E)-octadecenoyl-CoA + 2 H2O + NADP+ | cytosol | 1.14.19.1 | SCD or SCD5 | -
Stearoyl Coenzyme A 9-Desaturase | H+ + NADPH + O2 + stearoyl-CoA => (7Z)-octadecenoyl-CoA + 2 H2O + NADP+ | cytosol | 1.14.19.1 | SCD or SCD5 | -
HMR 2365 | (8Z,11Z)-eicosadienoyl-CoA + H+ + NADPH + O2 => (5Z,8Z,11Z)-eicosatrienoyl-CoA + 2 H2O + NADP+ | cytosol | 1.14.19.- | FADS1 or FADS3 or FADS2 | -

Genes: SCD, SCD5, FADS6, FADS1, FADS3, FADS2

Subsystem: Fatty acid desaturation (even-chain)